# Vesicle trafficking > regulation of membrane tethering and fusion > RAB-GTPase guanine nucleotide exchange factor (RAB-GEF) activities > EREX canonical RAB5 effector

Organism: Arabidopsis thaliana
Source: MapMan bin assignment (Mercator4 X4, Ensembl Plants 39)

Genes assigned to this bin (3):
- AT3G15920 (Phox (PX) domain-containing protein)
- AT4G32160 (Phox (PX) domain-containing protein)
- AT2G25350 (Phox (PX) domain-containing protein)

Identifier: 22.9.3.3
Parent bin: Vesicle trafficking > regulation of membrane tethering and fusion > RAB-GTPase guanine nucleotide exchange factor (RAB-GEF) activities
